Organism: Populus trichocarpa
Source: MapMan bin assignment (PLAZA 5.0)

Genes assigned to this bin (1):
- LOC7469322 (transcriptional regulator STERILE APETALA)

MapMan bin: RNA biosynthesis > transcriptional regulation > transcription factor (SAP)
Identifier: 15.5.46
Parent bin: RNA biosynthesis > transcriptional regulation
